Organism: Chara braunii
Source: MapMan bin assignment (PLAZA 5.0)

Genes assigned to this bin (1):
- CBR_g34932

MapMan bin: Chromatin organisation > DNA methylation > ROS1-mediated DNA demethylation > regulatory factor (MEM1)
Identifier: 12.5.3.3
Parent bin: Chromatin organisation > DNA methylation > ROS1-mediated DNA demethylation
